Coenzyme A biosynthesis in Bradyrhizobium rifense

Class: Cofactor biosynthesis. Proteins placed by automatic annotation (unreviewed entries).

Sub-pathway: CoA from (R)-pantothenate
Step 1 of 5: pantothenate kinase (EC 2.7.1.33). Genes: coaA (FXB40_37170, A0A5D3KEN8)
  (R)-pantothenate + ATP = (R)-4'-phosphopantothenate + ADP + H(+) [RHEA:16373]
Step 3 of 5: phosphopantothenoylcysteine decarboxylase (EC 4.1.1.36); phosphopantothenate--cysteine ligase (CTP) (EC 6.3.2.5). Genes: coaBC (FXB40_17615, A0A5D3KGE1)
  N-[(R)-4-phosphopantothenoyl]-L-cysteine + H(+) = (R)-4'-phosphopantetheine + CO2 [RHEA:16793]
  (R)-4'-phosphopantothenate + L-cysteine + CTP = N-[(R)-4-phosphopantothenoyl]-L-cysteine + CMP + diphosphate + H(+) [RHEA:19397]
Step 4 of 5: pantetheine-phosphate adenylyltransferase (EC 2.7.7.3). Genes: coaD (FXB40_40740, A0A5D3K170)
  (R)-4'-phosphopantetheine + ATP + H(+) = 3'-dephospho-CoA + diphosphate [RHEA:19801]
Step 5 of 5: dephospho-CoA kinase (EC 2.7.1.24). Genes: coaE (FXB40_37250, A0A5D3K4I0)
  3'-dephospho-CoA + ATP = ADP + CoA + H(+) [RHEA:18245]
